Organism: Chryseobacterium populi. Proteins placed by automatic annotation (unreviewed entries).

Sub-pathway: FMN from riboflavin (ATP route)
Step 1 of 1: riboflavin kinase (EC 2.7.1.26); FAD synthase (EC 2.7.7.2). Genes: PMI13_04146 (J2K2H4)
  riboflavin + ATP = FMN + ADP + H(+) [RHEA:14357]
  FMN + ATP + H(+) = FAD + diphosphate [RHEA:17237]

Pathway: FMN biosynthesis (cofactor biosynthesis) in Chryseobacterium populi.
